Polypeptide chain elongation in Cellulomonas fimi

Class: Protein biosynthesis. Proteins placed by automatic annotation (unreviewed entries).

Other members. Genes: efp (HIR71_08065, A0A7Y0LXP5)
